TRNA-queuosine biosynthesis in Algoriphagus boseongensis

Class: tRNA modification. Proteins placed by automatic annotation (unreviewed entries).

Member: tRNA-guanosine(34) preQ1 transglycosylase (EC 2.4.2.29). Genes: tgt (DFQ04_2288, A0A4R6T7M5)
  7-aminomethyl-7-carbaguanine + guanosine(34) in tRNA = 7-aminomethyl-7-carbaguanosine(34) in tRNA + guanine [RHEA:24104]
Member: S-adenosylmethionine:tRNA ribosyltransferase-isomerase (EC 2.4.99.17). Genes: queA (DFQ04_2426, A0A4R6T4V6), queA (DFQ04_1523, A0A4R6T8T8)
  7-aminomethyl-7-carbaguanosine(34) in tRNA + S-adenosyl-L-methionine = epoxyqueuosine(34) in tRNA + adenine + L-methionine + 2 H(+) [RHEA:32155]
Member: epoxyqueuosine reductase (EC 1.17.99.6). Genes: queG (DFQ04_1603, A0A4R6T6Y1)
  epoxyqueuosine(34) in tRNA + AH2 = queuosine(34) in tRNA + A + H2O [RHEA:32159]
